D-ribose degradation in Allobranchiibius huperziae

Class: Carbohydrate metabolism. Proteins placed by automatic annotation (unreviewed entries).

Sub-pathway: D-ribose 5-phosphate from beta-D-ribopyranose
Step 2 of 2: ribokinase (EC 2.7.1.15). Genes: rbsK (HNR15_003004, A0A853DMR2)
  D-ribose + ATP = D-ribose 5-phosphate + ADP + H(+) [RHEA:13697]
